Gut microbiome atlas model msp_0507: Selenocompound metabolism
Organism: unclassified Lachnospiraceae (metagenomic species pangenome msp_0507)
7 reactions.
The model file names no subsystems; reactions are grouped by the subsystem or pathway that their identifiers have in BiGG, VMH, KEGG or MetaCyc, so a group may be only a fragment of its pathway.

reaction | equation | compartment | EC | gene rule | PMID
Selenomethionine methanethiol-lyase (deaminating) | H2O + Selenomethionine <-> NH3 + 2-Oxobutyrate + Methaneselenol | cytosol | 4.4.1.11 | - | -
ATP:sulfate adenylyltransferase | ATP + Selenate <-> PPi + Adenylylselenate | cytosol | 2.7.7.4 | - | -
O-Succinyl-L-homoserine succinate-lyase (adding cysteine) | Selenocysteine + O-Succinylhomoserine <-> Succinate + H+ + Selenocystathionine | cytosol | 2.5.1.48 | - | -
Selenocystathionine L-homocysteine-lyase (deaminating) | H2O + Selenocystathionine -> NH3 + Pyruvate + Selenohomocysteine | cytosol | 4.4.1.8 | - | -
O-Phosphorylhomoserine succinate-lyase (adding cysteine) | Selenocysteine + O-Phosphorylhomoserine <-> Phosphate + H+ + Selenocystathionine | cytosol | 2.5.1.48 | - | -
Hydrogen selenide:NADP+ oxidoreductase | 3 NADPH + 3 H+ + Selenite -> 3 H2O + 3 NADP + Selenide | cytosol | 1.8.1.- | - | -
ATP:selenide, water phosphotransferase | H2O + ATP + Selenide <-> Phosphate + AMP + 2 H+ + Selenophosphate | cytosol | 2.7.9.3 | - | -